# RNA biosynthesis > RNA polymerase III-dependent transcription > TFIIIc transcription factor complex > component TFC2/YY1

Organism: Oryza sativa Japonica Group
Source: MapMan bin assignment (MapMan store resource 541)

Genes assigned to this bin (2):
- LOC4337562 (zinc finger transcription factor YY1)
- LOC4329635 (zinc finger transcription factor YY1)

Identifier: 15.4.4.2
Parent bin: RNA biosynthesis > RNA polymerase III-dependent transcription > TFIIIc transcription factor complex
